Pathway: D-Amino acid metabolism - Ostrinia furnacalis (Asian corn borer)
KEGG pathway ofu00470
Organism: Ostrinia furnacalis (Asian corn borer) (Eukaryotes > Animals > Insects > Lepidoptera)
The steps and any description are KEGG's general ones. This genome's genes are matched to them by orthology.
Class: Metabolism > Metabolism of other amino acids

Reactions:
cis-4-Hydroxy-D-proline => 1-Pyrroline-4-hydroxy-2-carboxylate. cis-4-Hydroxy-D-proline + Oxygen <=> 1-Pyrroline-4-hydroxy-2-carboxylate + Hydrogen peroxide (R04221, EC 1.4.3.3). Catalysed by D-amino-acid oxidase: Daao2 (114363797).
D-Ornithine => 5-Amino-2-oxopentanoic acid. D-Ornithine + H2O + Oxygen <=> 5-Amino-2-oxopentanoic acid + Ammonia + Hydrogen peroxide (R02457, EC 1.4.3.3). Catalysed by D-amino-acid oxidase: Daao2.
D-Arginine => 5-Guanidino-2-oxopentanoate. D-Arginine + H2O + Oxygen <=> 5-Guanidino-2-oxopentanoate + Ammonia + Hydrogen peroxide (R02923, EC 1.4.3.3). Catalysed by D-amino-acid oxidase: Daao2.
D-Aspartate => Oxaloacetate. D-Aspartate + H2O + Oxygen <=> Oxaloacetate + Ammonia + Hydrogen peroxide (R00359, EC 1.4.3.1). Catalysed by D-aspartate oxidase: Daao1 (114357154).
D-Glutamine => D-Glutamate. D-Glutamine + H2O <=> D-Glutamate + Ammonia (R01579, EC 3.5.1.2). Catalysed by glutaminase: GLS (114365761).
D-Proline => 1-Pyrroline-2-carboxylate. D-Proline + Oxygen <=> 1-Pyrroline-2-carboxylate + Hydrogen peroxide (R02894, EC 1.4.3.3). Catalysed by D-amino-acid oxidase: Daao2.
